Pathway: Vitamin B6 metabolism - Starkeya sp. ORNL1
KEGG pathway star00750
Organism: Starkeya sp. ORNL1 (Prokaryotes > Bacteria > Alphaproteobacteria > Starkeya)
The steps and any description are KEGG's general ones. This genome's genes are matched to them by orthology.
Class: Metabolism > Metabolism of cofactors and vitamins

Pyridoxal phosphate biosynthesis, erythrose-4P => pyridoxal-P (module M00124, partly present):
(1) D-Erythrose 4-phosphate <=> 4-Phospho-D-erythronate. Reaction R01825. No gene is listed for this step.
(2) 4-Phospho-D-erythronate <=> 2-Oxo-3-hydroxy-4-phosphobutanoate. Reaction R04210. No gene is listed for this step.
(3) 2-Oxo-3-hydroxy-4-phosphobutanoate <=> O-Phospho-4-hydroxy-L-threonine. O-Phospho-4-hydroxy-L-threonine + 2-Oxoglutarate <=> 2-Oxo-3-hydroxy-4-phosphobutanoate + L-Glutamate (R05085, EC 2.6.1.52). Catalysed by phosphoserine aminotransferase: G3545_24570.
(4) O-Phospho-4-hydroxy-L-threonine => 2-Amino-3-oxo-4-phosphonooxybutyrate. O-Phospho-4-hydroxy-L-threonine + NAD+ <=> 2-Amino-3-oxo-4-phosphonooxybutyrate + NADH + H+ (R05681, EC 1.1.1.262). Catalysed by 4-hydroxythreonine-4-phosphate dehydrogenase: G3545_19245, pdxA (G3545_06345).
(5) 2-Amino-3-oxo-4-phosphonooxybutyrate => 3-Amino-2-oxopropyl phosphate. 2-Amino-3-oxo-4-phosphonooxybutyrate <=> 3-Amino-2-oxopropyl phosphate + CO2 (R07406, EC 1.1.1.262). Catalysed by 4-hydroxythreonine-4-phosphate dehydrogenase: G3545_19245, pdxA.
(6) 3-Amino-2-oxopropyl phosphate => Pyridoxine phosphate. 3-Amino-2-oxopropyl phosphate + 1-Deoxy-D-xylulose 5-phosphate <=> Pyridoxine phosphate + Orthophosphate + 2 H2O (R05838, EC 2.6.99.2). Catalysed by pyridoxine 5-phosphate synthase: G3545_02710.
(7) Pyridoxine phosphate => Pyridoxal phosphate. Pyridoxine phosphate + Oxygen <=> Hydrogen peroxide + Pyridoxal phosphate (R00278, EC 1.4.3.5). Catalysed by pyridoxamine 5'-phosphate oxidase: pdxH (G3545_16895).

Further reactions:
  O-Phospho-4-hydroxy-L-threonine => 4-Hydroxy-L-threonine. O-Phospho-4-hydroxy-L-threonine + H2O <=> 4-Hydroxy-L-threonine + Orthophosphate (R05086, EC 4.2.3.1). Catalysed by threonine synthase: G3545_12485.
  Pyridoxal => Pyridoxal phosphate. ATP + Pyridoxal <=> ADP + Pyridoxal phosphate (R00174, EC 2.7.1.35). Catalysed by pyridoxine kinase: pdxY (G3545_00185).
  Pyridoxine <=> Pyridoxal. Pyridoxine + Oxygen <=> Pyridoxal + Hydrogen peroxide (R01711, EC 1.4.3.5). Catalysed by pyridoxamine 5'-phosphate oxidase: pdxH.
  Pyridoxine => Pyridoxine phosphate. ATP + Pyridoxine <=> ADP + Pyridoxine phosphate (R01909, EC 2.7.1.35). Catalysed by pyridoxine kinase: pdxY.
  Pyridoxamine phosphate => Pyridoxal phosphate. Pyridoxamine phosphate + H2O + Oxygen <=> Pyridoxal phosphate + Ammonia + Hydrogen peroxide (R00277, EC 1.4.3.5). Catalysed by pyridoxamine 5'-phosphate oxidase: pdxH.
  Pyridoxamine <=> Pyridoxal. Pyridoxamine + H2O + Oxygen <=> Pyridoxal + Ammonia + Hydrogen peroxide (R01710, EC 1.4.3.5). Catalysed by pyridoxamine 5'-phosphate oxidase: pdxH.
  Pyridoxamine <=> Pyridoxal. Pyridoxamine + Pyruvate <=> Pyridoxal + L-Alanine (R01712, EC 2.6.1.30). Catalysed by pyridoxamine---pyruvate transaminase: G3545_22890.
  Pyridoxamine => Pyridoxamine phosphate. ATP + Pyridoxamine <=> ADP + Pyridoxamine phosphate (R02493, EC 2.7.1.35). Catalysed by pyridoxine kinase: pdxY.
